L-kynurenine degradation in Priestia megaterium QM B1551

Class: Amino-acid degradation. Proteins placed by automatic annotation (unreviewed entries).

Sub-pathway: L-alanine and anthranilate from L-kynurenine
Step 1 of 1: kynureninase (EC 3.7.1.3). Genes: kynU (BMQ_3581, D5E0U4)
  L-kynurenine + H2O = anthranilate + L-alanine + H(+) [RHEA:16813]
  3-hydroxy-L-kynurenine + H2O = 3-hydroxyanthranilate + L-alanine + H(+) [RHEA:25143]
